L-lysine biosynthesis via DAP pathway in Paenibacillus lautus

Class: Amino-acid biosynthesis. Proteins placed by automatic annotation (unreviewed entries).

Sub-pathway: (S)-tetrahydrodipicolinate from L-aspartate
Step 1 of 4: aspartate kinase (EC 2.7.2.4). Genes: D5F53_09600 (A0A385TQY3), D5F53_19200 (A0A385TSC7)
  L-aspartate + ATP = 4-phospho-L-aspartate + ADP [RHEA:23776]
Step 3 of 4: 4-hydroxy-tetrahydrodipicolinate synthase (EC 4.3.3.7). Genes: dapA (D5F53_09605, A0A385TIR4), dapA (D5F53_11680, A0A385TS20)
  L-aspartate 4-semialdehyde + pyruvate = (2S,4S)-4-hydroxy-2,3,4,5-tetrahydrodipicolinate + H2O + H(+) [RHEA:34171]
Step 4 of 4: 4-hydroxy-tetrahydrodipicolinate reductase (EC 1.17.1.8). Genes: dapB (D5F53_18500, A0A2A5LQK6)
  (S)-2,3,4,5-tetrahydrodipicolinate + NADP(+) + H2O = (2S,4S)-4-hydroxy-2,3,4,5-tetrahydrodipicolinate + NADPH + H(+) [RHEA:35331]
  (S)-2,3,4,5-tetrahydrodipicolinate + NAD(+) + H2O = (2S,4S)-4-hydroxy-2,3,4,5-tetrahydrodipicolinate + NADH + H(+) [RHEA:35323]

Sub-pathway: DL-2,6-diaminopimelate from (S)-tetrahydrodipicolinate
Step 1 of 1: diaminopimelate dehydrogenase (EC 1.4.1.16). Genes: D5F53_04940 (A0A385TG80)
  meso-2,6-diaminopimelate + NADP(+) + H2O = (S)-2-amino-6-oxoheptanedioate + NH4(+) + NADPH + H(+) [RHEA:13561]

Sub-pathway: DL-2,6-diaminopimelate from LL-2,6-diaminopimelate
Step 1 of 1: diaminopimelate epimerase (EC 5.1.1.7). Genes: dapF (D5F53_19955, A0A385TY70)
  (2S,6S)-2,6-diaminopimelate = meso-2,6-diaminopimelate [RHEA:15393]

Sub-pathway: L-lysine from DL-2,6-diaminopimelate
Step 1 of 1: diaminopimelate decarboxylase (EC 4.1.1.20). Genes: lysA (D5F53_18910, A0A385TL67)
  meso-2,6-diaminopimelate + H(+) = L-lysine + CO2 [RHEA:15101]
